Carotenoid biosynthesis

Organism: Prunus avium
Source: Plant Reactome R-PAV-1119449; GO: carotenoid biosynthetic process (GO:0016117)

Inferred computationally, by protein orthology, from the curated rice pathway; names of forms and residue numbers follow that pathway's proteins.

Part of: Secondary metabolism

Steps, following the curated links (steps without a link are placed after those that make their inputs):

Step 1: Carotene 7,8-desaturase
Reaction: O2 + hydrogen donor + neurosporene -> hydrogen acceptor + trans-lycopene + H2O
Location: plastid stroma
Catalysed by: Pav_sc0000700.1_g1620.1.mk, 9,9'-di-cis-zeta-carotene desaturase activity (EC 1.3.5.6)
Where:
  trans-lycopene = lycopene
Followed by: step 2

Step 2: trans-lycopene->gamma-carotene
Reaction: trans-lycopene -> gamma-carotene
Location: plastid stroma
Catalysed by: LYC
Followed by: step 3

Step 3: gamma-carotene->beta-carotene
Reaction: gamma-carotene -> beta-carotene
Location: plastid stroma
Catalysed by: LYC

Step 4: zeaxanthin+NAD(P)H+H++O2->antheraxanthin+NAD(P)++H2O
Reaction: zeaxanthin + NAD(P)H + O2 + H+ -> antheraxanthin + NAD(P)+ + H2O
Location: plastid stroma
Where:
  NAD(P)H = any of NADH, NADPH
  NAD(P)+ = any of NAD+, NADP+
Followed by: step 5

Step 5: antheraxanthin+NAD(P)H+H++O2->violaxanthin+NAD(P)++H2O
Reaction: antheraxanthin + NAD(P)H + O2 + H+ -> violaxanthin + NAD(P)+ + H2O
Location: plastid stroma
Catalysed by: Pav_sc0000071.1_g630.1.mk, zeaxanthin epoxidase activity (EC 1.14.15.21)
Where:
  violaxanthin = all-trans-violaxanthin
Followed by: step 6

Step 6: violaxanthin+L-ascorbate->antheraxanthin+L-dehydro-ascorbate+H2O
Reaction: violaxanthin + L-ascorbate -> antheraxanthin + L-dehydro-ascorbate + H2O
Location: plastid stroma
Catalysed by: Pav_sc0001630.1_g090.1.mk [cytosol], violaxanthin de-epoxidase activity (EC 1.23.5.1)
Followed by: step 5

Step 7: Geranylgeranyl-diphosphate geranylgeranyltransferase
Reaction: 2 geranylgeranyl diphosphate -> prephytoene diphosphate + PPi
Location: plastid stroma
Catalysed by: PSY, 15-cis-phytoene synthase activity
Where:
  geranylgeranyl diphosphate = 2-trans,6-trans,10-trans-geranylgeranyl diphosphate
  prephytoene diphosphate = (1R,2R,3R)-prephytoene diphosphate
Followed by: step 8

Step 8: prephytoene diphosphate->phytoene+diphosphate
Reaction: prephytoene diphosphate -> phytoene + PPi
Location: plastid stroma
Catalysed by: PSY, 15-cis-phytoene synthase activity
Where:
  phytoene = all-trans-phytoene

Step 9: delta-carotene->alpha-carotene
Reaction: delta-carotene -> alpha-carotene
Location: plastid stroma
Catalysed by: LYC

Step 10: zeinoxanthin+NADPH+O2->lutein+NADP++H2O
Reaction: zeinoxanthin + O2 + NADPH -> lutein + H2O + NADP+
Location: plastid stroma
Catalysed by: Pav_sc0011351.1_g010.1.mk

Members (6): LYC, PSY, Pav_sc0000071.1_g630.1.mk, Pav_sc0000700.1_g1620.1.mk, Pav_sc0001630.1_g090.1.mk, Pav_sc0011351.1_g010.1.mk